Organism: Sphingomonas aerophila. Proteins placed by automatic annotation (unreviewed entries).

Sub-pathway: dUMP from dCTP (dUTP route)
Step 1 of 2: dCTP deaminase (EC 3.5.4.13). Genes: dcd (FHS94_000898, A0A7W9BBB0)
  dCTP + H2O + H(+) = dUTP + NH4(+) [RHEA:22680]
Step 2 of 2: dUTP diphosphatase (EC 3.6.1.23). Genes: dut (FHS94_002384, A0A7W9EWH1)
  dUTP + H2O = dUMP + diphosphate + H(+) [RHEA:10248]

Pathway: dUMP biosynthesis (pyrimidine metabolism) in Sphingomonas aerophila.
